Pentose phosphate pathway in Pseudarcicella hirudinis

Class: Carbohydrate degradation. Proteins placed by automatic annotation (unreviewed entries).

Sub-pathway: D-glyceraldehyde 3-phosphate and beta-D-fructose 6-phosphate from D-ribose 5-phosphate and D-xylulose 5-phosphate (non-oxidative stage)
Step 2 of 3: transaldolase (EC 2.2.1.2). Genes: tal (SAMN04515674_102419, A0A1I5PD45), tal (SAMN04515674_106277, A0A1I5TYQ2)
  D-sedoheptulose 7-phosphate + D-glyceraldehyde 3-phosphate = D-erythrose 4-phosphate + beta-D-fructose 6-phosphate [RHEA:17053]

Sub-pathway: D-ribulose 5-phosphate from D-glucose 6-phosphate (oxidative stage)
Step 1 of 3: glucose-6-phosphate dehydrogenase (NADP(+)) (EC 1.1.1.49); glucose-6-phosphate dehydrogenase [NAD(P)(+)] (EC 1.1.1.363). Genes: zwf (SAMN04515674_101147, A0A1I5M6I8)
  D-glucose 6-phosphate + NADP(+) = 6-phospho-D-glucono-1,5-lactone + NADPH + H(+) [RHEA:15841]
Step 2 of 3: 6-phosphogluconolactonase (EC 3.1.1.31). Genes: pgl (SAMN04515674_101146, A0A1I5M5P4)
  6-phospho-D-glucono-1,5-lactone + H2O = 6-phospho-D-gluconate + H(+) [RHEA:12556]
Step 3 of 3: phosphogluconate dehydrogenase (NADP(+)-dependent, decarboxylating) (EC 1.1.1.44). Genes: SAMN04515674_101148 (A0A1I5M7Q3)
  6-phospho-D-gluconate + NADP(+) = D-ribulose 5-phosphate + CO2 + NADPH [RHEA:10116]
